Phosphatidylethanolamine biosynthesis in Coniochaeta ligniaria NRRL 30616

Class: Phospholipid metabolism. Proteins placed by automatic annotation (unreviewed entries).

Sub-pathway: phosphatidylethanolamine from CDP-diacylglycerol
Step 1 of 2: CDP-diacylglycerol--serine O-phosphatidyltransferase (EC 2.7.8.8). Genes: CONLIGDRAFT_470842 (A0A1J7J9C9)
  a CDP-1,2-diacyl-sn-glycerol + L-serine = a 1,2-diacyl-sn-glycero-3-phospho-L-serine + CMP + H(+) [RHEA:16913]
Step 2 of 2: phosphatidylserine decarboxylase (EC 4.1.1.65). Genes: PSD2 (CONLIGDRAFT_681796, A0A1J7INT3), PSD1 (CONLIGDRAFT_714307, A0A1J7J979)
  a 1,2-diacyl-sn-glycero-3-phospho-L-serine + H(+) = a 1,2-diacyl-sn-glycero-3-phosphoethanolamine + CO2 [RHEA:20828]

Not placed at a step:
Other members. Genes: CONLIGDRAFT_674531 (A0A1J7I8B3)
